RNA biosynthesis > transcriptional regulation > NF-Y transcription factor complex > component NF-YC
Arabidopsis thaliana, MapMan bin assignment (MapMan store resource 532)

Identifier: 15.5.49.3
Parent bin: RNA biosynthesis > transcriptional regulation > NF-Y transcription factor complex

Genes assigned to this bin (10):
- NF-YC1 (nuclear factor Y, subunit C1)
- NF-YC12 (nuclear factor Y, subunit C12)
- NF-YC2 (nuclear factor Y, subunit C2)
- NF-YC3 (nuclear factor Y, subunit C3)
- NF-YC4 (nuclear factor Y, subunit C4)
- NF-YC5 (nuclear factor Y, subunit C5)
- NF-YC6 (nuclear factor Y, subunit C6)
- NF-YC7 (nuclear factor Y, subunit C7)
- NF-YC8 (nuclear factor Y, subunit C8)
- NF-YC9 (nuclear factor Y, subunit C9)
